A KEGG organism pathway
Organism: Cupriavidus gilardii (Prokaryotes > Bacteria > Betaproteobacteria > Cupriavidus)
Genes are placed on KEGG's reference pathway by orthology. The organism may not use every step.

## Genes
mfd (CR3_1552): transcription-repair coupling factor [K03723; EC 5.6.2.4]
uvrA (CR3_0316): excinuclease ABC subunit A [K03701]
uvrA (CR3_0335): excinuclease ABC subunit A [K03701]
uvrB (CR3_0938): excinuclease ABC subunit B [K03702]
uvrC (CR3_1842): excinuclease ABC subunit C [K03703]
uvrD (CR3_0231): DNA helicase II / ATP-dependent DNA helicase PcrA [K03657; EC 5.6.2.4]
uvrD (CR3_1976): DNA helicase II / ATP-dependent DNA helicase PcrA [K03657; EC 5.6.2.4]
polA (CR3_1972): DNA polymerase I [K02335; EC 2.7.7.7]
ligB (CR3_1152): NAD-dependent DNA ligase LigA [K01972; EC 6.5.1.2]

This pathway is Nucleotide excision repair - Cupriavidus gilardii.
KEGG pathway cgd03420
Class: Genetic Information Processing > Replication and repair

Nucleotide excision repair (NER) is a mechanism to recognize and repair bulky DNA damage caused by compounds, environmental carcinogens, and exposure to UV-light. In humans hereditary defects in the NER pathway are linked to at least three diseases: xeroderma pigmentosum (XP), Cockayne syndrome (CS), and trichothiodystrophy (TTD). The repair of damaged DNA involves at least 30 polypeptides within two different sub-pathways of NER known as transcription-coupled repair (TCR-NER) and global genome repair (GGR-NER). TCR refers to the expedited repair of lesions located in the actively transcribed strand of genes by RNA polymerase II (RNAP II). In GGR-NER the first step of damage recognition involves XPC-hHR23B complex together with XPE complex (in prokaryotes, uvrAB complex). The following steps of GGR-NER and TCR-NER are similar.
